L-glutamate biosynthesis via GLT pathway in Pachysolen tannophilus NRRL Y-2460

Class: Amino-acid biosynthesis. Proteins placed by automatic annotation (unreviewed entries).

Sub-pathway: L-glutamate from 2-oxoglutarate and L-glutamine (NAD(+) route)
Step 1 of 1: glutamate synthase (NADH) (EC 1.4.1.14). Genes: PACTADRAFT_33393 (A0A1E4TWT4)
  2 L-glutamate + NAD(+) = L-glutamine + 2-oxoglutarate + NADH + H(+) [RHEA:13753]
